Histidine metabolism in unclassified Bacteroidales (metagenomic species pangenome msp_0508)
Subsystem of Gut microbiome atlas model msp_0508, a genome-scale metabolic model of unclassified Bacteroidales (metagenomic species pangenome msp_0508). It holds 12 reactions.
The model file names no subsystems; reactions are grouped by the subsystem or pathway that their identifiers have in BiGG, VMH, KEGG or MetaCyc, so a group may be only a fragment of its pathway.

reaction | equation | compartment | EC | gene rule | PMID
1-(5-Phospho-D-ribosyl)-ATP:pyrophosphate phosphoribosyl-transferase | ATP + PRPP -> PPi + Phosphoribosyl-ATP | cytosol | 2.4.2.17 | - | -
Phosphoribosyl-ATP pyrophosphohydrolase | H2O + Phosphoribosyl-ATP -> PPi + Phosphoribosyl-AMP | cytosol | 3.6.1.31 | - | -
1-(5-phospho-D-ribosyl)-AMP 1,6-hydrolase | H2O + Phosphoribosyl-AMP <-> phosphoribosylformiminoaicar-phosphate | cytosol | 3.5.4.19 | - | -
N-(5'-Phospho-D-ribosylformimino)-5-amino-1- | phosphoribosylformiminoaicar-phosphate <-> phosphoribulosylformimino-AICAR-phosphate | cytosol | 5.3.1.16 | - | -
Imidazole-glycerol-3-phosphate synthase | L-Glutamine + phosphoribulosylformimino-AICAR-phosphate -> L-Glutamate + H+ + D-erythro-imidazol-glycerol-phosphate + AICAR | cytosol | 2.4.2.-, 4.1.3.-, 4.3.2.10 | - | -
N-Formimino-L-glutamate formiminohydrolase | L-Glutamate + Formamide -> H2O + N-Formimino-L-glutamate | cytosol | 3.5.3.8 | - | -
5-Amino-2-oxopentanoate:2-oxoglutarate aminotransferase | 2-Oxoglutarate + L-histidinol-phosphate <-> L-Glutamate + imidazole acetol-phosphate | cytosol | 2.6.1.9 | - | -
Nalpha-(beta-alanyl)-L-histidine hydrolase | H2O + Carnosine <-> beta-Alanine + L-Histidine | cytosol | 3.4.13.3, 3.4.13.20 | - | -
beta-Alanyl-N(pai)-methyl-L-histidine hydrolase | H2O + Anserine <-> beta-Alanine + 1-Methylhistidine | cytosol | 3.4.13.5, 3.4.13.20 | - | -
L-Histidinol-phosphate phosphohydrolase | H2O + L-histidinol-phosphate -> Phosphate + H+ + L-Histidinol | cytosol | 3.1.3.15 | - | -
Imidazole acetaldehyde:NAD+ oxidoreductase | H2O + NAD + Imidazole acetaldehyde -> NADH + 2 H+ + 4-Imidazoleacetate | cytosol | 1.2.1.3 | - | -
3-Methylimidazole acetaldehyde:NAD+ oxidoreductase | H2O + NAD + Methylimidazoleacetaldehyde -> NADH + 2 H+ + Methylimidazoleacetate | cytosol | 1.2.1.5 | - | -